Organism: Sequoiadendron giganteum
Source: MapMan bin assignment (PLAZA 5.0)

Genes assigned to this bin (1):
- SEGI_37104

MapMan bin: Protein biosynthesis > organelle machinery > plastidial ribosome > small ribosomal subunit proteome > component psRPS17
Identifier: 17.7.2.2.17
Parent bin: Protein biosynthesis > organelle machinery > plastidial ribosome > small ribosomal subunit proteome
